Pathway: Starch and sucrose metabolism - Corvus cornix (hooded crow)
KEGG pathway ccw00500
Organism: Corvus cornix (hooded crow) (Eukaryotes > Animals > Birds > Passeriformes)
Projected from a reference pathway through KEGG orthologs, so not all of it need apply to this organism.
Class: Metabolism > Carbohydrate metabolism

Glycogen biosynthesis, glucose-1P => glycogen/starch (module M00854, complete in this genome)
(1) D-Glucose 1-phosphate => UDP-glucose. UTP + D-Glucose 1-phosphate <=> Diphosphate + UDP-glucose (R00289, EC 2.7.7.9). Catalysed by UTP--glucose-1-phosphate uridylyltransferase: UGP2 (104696611).
(2) UDP-glucose => Amylose. UDP-glucose + Amylose <=> UDP + Amylose (R00292, EC 2.4.1.11). Catalysed by glycogen synthase: GYS2 (104696143); glycogenin: GYG2 (104686004), GYG1 (104688114).
(3) From the substrate of step 1: D-Glucose 1-phosphate => ADP-glucose. Reaction R00948. No gene is listed for this step.
(4) ADP-glucose => Amylose. Reaction R02421. No gene is listed for this step.
(5) Amylose <=> Starch (R02110, EC 2.4.1.18). Catalysed by 1,4-alpha-glucan branching enzyme: GBE1 (104689444).

Glycogen degradation, glycogen => glucose-6P (module M00855, complete in this genome)
(1) Starch => D-Glucose 1-phosphate. Starch + Orthophosphate <=> Amylose + D-Glucose 1-phosphate (R02111, EC 2.4.1.1). Catalysed by glycogen phosphorylase: PYGL (104695930), PYGB (104696668), 120412308; glycogen debranching enzyme: AGL (104695373).
(2) D-Glucose 1-phosphate <=> D-Glucose 6-phosphate (R08639, EC 5.4.2.2). Catalysed by phosphoglucomutase: PGM1 (104695138).

Further reactions
- D-Glucose => D-Glucose 6-phosphate. ATP + D-Glucose <=> ADP + D-Glucose 6-phosphate (R00299, EC 2.7.1.1, 2.7.1.2). Catalysed by hexokinase: HK1 (104690144), 104690146, HK3 (104689523), 104683168; glucokinase: GCK (104683184).
- D-Glucose 6-phosphate => D-Glucose. D-Glucose 6-phosphate + H2O <=> D-Glucose + Orthophosphate (R00303, EC 3.1.3.9). Catalysed by glucose-6-phosphatase: G6PC1 (104697772), G6PC2 (104693903), G6PC3 (120411196).
- D-Glucose 6-phosphate <=> D-Fructose 6-phosphate (R00771, EC 5.3.1.9). Catalysed by glucose-6-phosphate isomerase: GPI (104687530).
- D-Glucose 1-phosphate => alpha-D-Glucose 1,6-bisphosphate. 3-Phospho-D-glyceroyl phosphate + D-Glucose 1-phosphate <=> 3-Phospho-D-glycerate + alpha-D-Glucose 1,6-bisphosphate (R01660, EC 2.7.1.106). Catalysed by glucose-1,6-bisphosphate synthase: PGM2L1 (104698143).
- Starch => D-Glucose. Starch + H2O <=> D-Glucose + Starch (R01790, EC 3.2.1.3). Catalysed by maltase-glucoamylase: SI (104688154).
- Starch <=> Dextrin + Maltose (R02112, EC 3.2.1.1). Catalysed by alpha-amylase: 104695389, 104695390.
- Maltose => D-Glucose. Maltose + H2O <=> 2 D-Glucose (R00028, EC 3.2.1.20). Catalysed by alpha-glucosidase: 104686914; maltase-glucoamylase: SI; lysosomal alpha-glucosidase: 104684825, GAA (104698238); neutral alpha-glucosidase C: GANC (104698649).
- Dextrin => D-Glucose. Dextrin + H2O <=> D-Glucose + Dextrin (R01791, EC 3.2.1.3). Catalysed by maltase-glucoamylase: SI.
- Maltodextrin => Maltose. Maltodextrin + H2O <=> Maltose (R11262, EC 3.2.1.1). Catalysed by alpha-amylase: 104695389, 104695390.
- UDP-glucose => D-Glucose 1-phosphate. UDP-glucose + H2O <=> UMP + D-Glucose 1-phosphate (R00287, EC 3.6.1.9). Catalysed by ectonucleotide pyrophosphatase/phosphodiesterase family member 1/3: 104690600, 104690606.
- Sucrose => D-Glucose + D-Fructose. Sucrose + H2O <=> D-Fructose + D-Glucose (R00801, EC 3.2.1.20). Catalysed by alpha-glucosidase: 104686914; maltase-glucoamylase: SI; lysosomal alpha-glucosidase: 104684825, GAA; neutral alpha-glucosidase C: GANC.
- D-Fructose => D-Fructose 6-phosphate. ATP + D-Fructose <=> ADP + D-Fructose 6-phosphate (R00760, EC 2.7.1.1). Catalysed by hexokinase: HK1, 104690146, HK3, 104683168.

Other genes on the map
- PGM2 (104690683): phosphoglucomutase-2 [K15779; EC 5.4.2.2, 5.4.2.7]

Modules complete in this genome
- Glycogen degradation, glycogen => glucose-6P (M00855)
- Glycogen biosynthesis, glucose-1P => glycogen/starch (M00854)
